# RNA polymerase - Verticillium alfalfae
KEGG pathway val03020
Organism: Verticillium alfalfae (Eukaryotes > Fungi > Ascomycetes > Sordariomycetes)
Genes are placed on KEGG's reference pathway by orthology. The organism may not use every step.
Class: Genetic Information Processing > Transcription

Genes:
VDBG_04315: DNA-directed RNA polymerase II subunit RPB2 [K03010; EC 2.7.7.6]
VDBG_07406: DNA-directed RNA polymerase II subunit RPB1 [K03006; EC 2.7.7.6]
VDBG_00138: DNA-directed RNA polymerase II [K03008]
VDBG_05130: hypothetical protein [K03012]
VDBG_04852: DNA-directed RNA polymerase II subunit RPB7 [K03015]
VDBG_02525: DNA-directed RNA polymerase II subunit RPB9 [K03017]
VDBG_05325: DNA-directed RNA polymerase III subunit RPC2 [K03021; EC 2.7.7.6]
VDBG_07035: DNA-directed RNA polymerase III subunit RPC1 [K03018; EC 2.7.7.6]
VDBG_06886: DNA-directed RNA polymerases I and III subunit RPAC2 [K03020]
VDBG_04700: DNA-directed RNA polymerases I and III subunit RPAC1 [K03027]
VDBG_01503: RNA polymerase III subunit Rpc82 [K03023]
VDBG_03482: hypothetical protein [K14721]
VDBG_09966: DNA-directed RNA polymerase III subunit RPC6 [K03025]
VDBG_08497: hypothetical protein [K03024]
VDBG_06122: DNA-directed RNA polymerase III subunit RPC8 [K03022]
VDBG_05228: hypothetical protein [K25304]
VDBG_01644: DNA-directed RNA polymerase III subunit RPC10 [K03019]
VDBG_05873: DNA-directed RNA polymerase I subunit RPA2 [K03002; EC 2.7.7.6]
VDBG_03424: DNA-directed RNA polymerase I subunit RPA1 [K02999; EC 2.7.7.6]
VDBG_01088: DNA-directed RNA polymerase I subunit RPA12 [K03000]
VDBG_02128: DNA-dependent RNA polymerase I subunit A43 [K03004]
VDBG_06896: hypothetical protein [K03005]
VDBG_01082: DNA-directed RNA polymerases I [K03013]
VDBG_08793: DNA-directed RNA polymerases I [K03014]
VDBG_08235: DNA-directed RNA polymerases I [K03016]
VDBG_01446: metallothionein-I gene transcription activator [K03009]
VDBG_03761: DNA-directed RNA polymerases I/II/III subunit 10 [K03007]
